# Fatty acid degradation - Crassaminicella thermophila
KEGG pathway crs00071
Organism: Crassaminicella thermophila (Prokaryotes > Bacteria > Clostridia > Crassaminicella)
Derived from the reference map by orthology, which does not show that the pathway is active here.
Class: Metabolism > Lipid metabolism

Reactions
* Hexanoyl-CoA => trans-Hex-2-enoyl-CoA. Hexanoyl-CoA + FAD <=> trans-Hex-2-enoyl-CoA + FADH2 (R04751, EC 1.3.8.1). Catalysed by butyryl-CoA dehydrogenase: FQB35_12695.
* 3-Oxohexanoyl-CoA <=> Butanoyl-CoA + Acetyl-CoA. Acetyl-CoA + Butanoyl-CoA <=> CoA + 3-Oxohexanoyl-CoA (R01177, EC 2.3.1.9). Catalysed by acetyl-CoA C-acetyltransferase: FQB35_13970.
* Butanoyl-CoA => Crotonoyl-CoA. Butanoyl-CoA + FAD <=> FADH2 + Crotonoyl-CoA (R01175, EC 1.3.8.1). Catalysed by butyryl-CoA dehydrogenase: FQB35_12695.
* Acetoacetyl-CoA <=> Acetyl-CoA. 2 Acetyl-CoA <=> CoA + Acetoacetyl-CoA (R00238, EC 2.3.1.9). Catalysed by acetyl-CoA C-acetyltransferase: FQB35_13970.
* Primary alcohol <=> Aldehyde. Primary alcohol + NAD+ <=> Aldehyde + NADH + H+ (R00623, EC 1.1.1.1). Catalysed by acetaldehyde dehydrogenase / alcohol dehydrogenase: adhE (FQB35_10275).
